MapMan bin: Lipid metabolism > fatty acid biosynthesis > acetyl-CoA generation > plastidial pyruvate dehydrogenase complex > E1 pyruvate dehydrogenase subcomplex > subunit beta
Species: Quercus lobata
Database: MapMan bin assignment (PLAZA 5.0)
Identifier: 5.1.2.2.1.2
Parent bin: Lipid metabolism > fatty acid biosynthesis > acetyl-CoA generation > plastidial pyruvate dehydrogenase complex > E1 pyruvate dehydrogenase subcomplex

Genes assigned to this bin (1):
- LOC115991501 (pyruvate dehydrogenase E1 component subunit beta-3, chloroplastic)
